Efferocytosis - Vespa crabro (European hornet)
KEGG pathway vcrb04148
Organism: Vespa crabro (European hornet) (Eukaryotes > Animals > Insects > Hymenoptera)
Projected from a reference pathway through KEGG orthologs, so not all of it need apply to this organism.
Class: Cellular Processes > Transport and catabolism

Interactions and regulation (reference wiring, genes placed by orthology)
- 124422767 [ANO4] changes state to Phosphatidylserine.
- 124427595 [XKR4_6_7] changes state to Phosphatidylserine.
- ATP8A/124424989 [ATP11] binds CDC50.
- ATP8A/124424989 [ATP11] changes state to Phosphatidylserine.
- Prostaglandin E2 activates 124423678 [PTGER4].
- 124423678 [PTGER4] indirectly activates CrebB.
- drpr binds 124427630 [GULP1].
- 124427630 [GULP1] activates Mtl/Rac1/124422205 [RAC1].
- hop phosphorylates rl.
- Dsor1 phosphorylates rl.
- rl indirectly induces expression of SERCA.
- SERCA indirectly inhibits CaMKII.
- CaMKII phosphorylates 124432829 [P38].
- 124432829 [P38] phosphorylates MAPk-Ak2.
- Crk activates mbc by binding.
- mbc activates Mtl/Rac1/124422205 [RAC1].
- Ced-12 binds mbc.
- Rab5 binds Vps8 group (Vps8, Vps11, Vps16A, dor, car).
- Mkp3 inhibits rl.
- NAD+ activates Sirt1.
- Sirt1 activates exd.
- Vps11 group (Vps11, Vps16A, dor, car, Vps39, lt) binds Rab7.

Genes
- 124422439: caspase-1-like isoform X1 [K04397; EC 3.4.22.60]
- 124423001: caspase-1-like [K04397; EC 3.4.22.60]
- 124424715: caspase-1-like [K04397; EC 3.4.22.60]
- 124425369: caspase-1-like isoform X1 [K04397; EC 3.4.22.60]
- Sk2 (124430906): sphingosine kinase 2-like isoform X1 [K04718; EC 2.7.1.91]
- iPLA2-VIA (124428030): 85/88 kDa calcium-independent phospholipase A2 [K16343; EC 3.1.1.4]
- Tace (124422154): ADAM 17-like protease [K06059; EC 3.4.24.86]
- 124423844: disintegrin and metalloproteinase domain-containing protein 10-like isoform X1 [K06704; EC 3.4.24.81]
- 124424596: disintegrin and metalloproteinase domain-containing protein 10-like [K06704; EC 3.4.24.81]
- kuz (124429252): disintegrin and metalloproteinase domain-containing protein 10 isoform X1 [K06704; EC 3.4.24.81]
- sima (124422817): uncharacterized protein LOC124422817 isoform X1 [K08268]
- tgo (124427328): aryl hydrocarbon receptor nuclear translocator homolog isoform X1 [K09097]
- hop (124430581): tyrosine-protein kinase hopscotch isoform X1 [K04447; EC 2.7.10.2]
- rl (124429616): mitogen-activated protein kinase 1 [K04371; EC 2.7.11.24]
- Dsor1 (124425412): dual specificity mitogen-activated protein kinase kinase dSOR1 isoform X1 [K04368; EC 2.7.12.2]
- 124423678: prostaglandin E2 receptor EP2 subtype isoform X1 [K04261]
- CrebB (124423904): cyclic AMP-responsive element-binding protein 1 isoform X1 [K05870]
- SERCA (124422922): calcium-transporting ATPase sarcoplasmic/endoplasmic reticulum type isoform X1 [K05853; EC 7.2.2.10]
- CaMKII (124426228): calcium/calmodulin-dependent protein kinase type II alpha chain isoform X1 [K04515; EC 2.7.11.17]
- 124432829: mitogen-activated protein kinase p38b-like isoform X1 [K04441; EC 2.7.11.24]
- MAPk-Ak2 (124427251): MAP kinase-activated protein kinase 2 isoform X1 [K04443; EC 2.7.11.1]
- Mkp3 (124430788): dual specificity protein phosphatase Mpk3 isoform X1 [K04459; EC 3.1.3.16, 3.1.3.48]
- 124422767: anoctamin-4 isoform X1 [K19499]
- 124427595: XK-related protein 6-like [K26811]
- ATP8A (124423750): probable phospholipid-transporting ATPase IA isoform X1 [K14802; EC 7.6.2.1]
- 124424989: phospholipid-transporting ATPase IF-like isoform X1 [K26934; EC 7.6.2.1]
- CDC50 (124421665): cell cycle control protein 50A isoform X1 [K26935]
- Fak (124421748): focal adhesion kinase 1 isoform X1 [K05725; EC 2.7.10.2]
- Crk (124425655): adapter molecule Crk [K04438]
- Ced-12 (124426488): engulfment and cell motility protein 1 [K12366]
- mbc (124431818): dedicator of cytokinesis protein 1 isoform X1 [K13708]
- 124422205: ras-like GTP-binding protein RhoL isoform X1 [K04392]
- Mtl (124426917): ras-related C3 botulinum toxin substrate 1 [K04392]
- Rac1 (124430785): ras-related protein Rac1 [K04392]
- Calr (124427966): calreticulin [K08057]
- drpr (124425523): protein draper-like isoform X1 [K24068]
- 124427630: PTB domain-containing engulfment adapter protein 1-like [K23285]
- Rab5 (124424833): ras-related protein Rab-5B isoform X1 [K07888]
- Vps8 (124423736): vacuolar protein sorting-associated protein 8 homolog isoform X1 [K20178]
- Vps11 (124422365): vacuolar protein sorting-associated protein 11 homolog [K20179]
- Vps16A (124429477): vacuolar protein sorting-associated protein 16 homolog [K20180]
- dor (124433181): vacuolar protein sorting-associated protein 18 homolog isoform X1 [K20181]
- car (124431291): vacuolar protein sorting-associated protein 33A [K20182]
- Rab14 (124423230): ras-related protein Rab-14 [K07881]
- Vps39 (124422875): vam6/Vps39-like protein [K20183]
- lt (124431196): vacuolar protein sorting-associated protein 41 homolog isoform X1 [K20184]
- Rab7 (124428196): ras-related protein rab7 [K07897; EC 3.6.5.2]
- arg (124428837): arginase, hepatic [K01476; EC 3.5.3.1]
- 124432398: ornithine decarboxylase 1-like [K01581; EC 4.1.1.17]
- 124432399: ornithine decarboxylase 1-like [K01581; EC 4.1.1.17]
- 124432407: ornithine decarboxylase-like [K01581; EC 4.1.1.17]
- 124432421: ornithine decarboxylase-like [K01581; EC 4.1.1.17]
- 124432486: ornithine decarboxylase-like [K01581; EC 4.1.1.17]
- 124432487: ornithine decarboxylase 1-like [K01581; EC 4.1.1.17]
- 124432488: ornithine decarboxylase 1-like [K01581; EC 4.1.1.17]
- 124432501: ornithine decarboxylase 1-like isoform X1 [K01581; EC 4.1.1.17]
- whd (124432297): carnitine O-palmitoyltransferase 1, liver isoform isoform X1 [K08765; EC 2.3.1.21]
- RFeSP (124424494): cytochrome b-c1 complex subunit Rieske, mitochondrial [K00411; EC 7.1.1.8]
- 124425432: cytochrome b-c1 complex subunit Rieske, mitochondrial-like isoform X1 [K00411; EC 7.1.1.8]
- Sirt1 (124433240): NAD-dependent protein deacetylase sirtuin-1 [K11411; EC 2.3.1.286]
- exd (124423809): homeobox protein extradenticle isoform X1 [K09355]
- 124433046: lipase 3-like [K01052; EC 3.1.1.13]
- 124425749: phospholipase A2 group XV-like isoform X1 [K06129; EC 3.1.1.5]
- 124429523: solute carrier family 2, facilitated glucose transporter member 1-like isoform X1 [K07299]
- Glut1 (124430838): glucose transporter type 1 isoform X1 [K07299]
- 124428395: tyrosine-protein phosphatase corkscrew-like [K07293; EC 3.1.3.48]
